(S)-3-hydroxy-3-methylglutaryl-CoA degradation in Vespula vulgaris

Class: Metabolic intermediate metabolism. Proteins placed by automatic annotation (unreviewed entries).

Sub-pathway: acetoacetate from (S)-3-hydroxy-3-methylglutaryl-CoA
Step 1 of 1: hydroxymethylglutaryl-CoA lyase (EC 4.1.3.4). Genes: HZH66_015275 (A0A834IY00)
  (3S)-3-hydroxy-3-methylglutaryl-CoA = acetoacetate + acetyl-CoA [RHEA:24404]
